Organism: Cellulophaga fucicola. Proteins placed by automatic annotation (unreviewed entries).

Sub-pathway: FMN from riboflavin (ATP route)
Step 1 of 1: riboflavin kinase (EC 2.7.1.26); FAD synthase (EC 2.7.7.2). Genes: SAMN05660313_02769 (A0A1K1QLR9)
  riboflavin + ATP = FMN + ADP + H(+) [RHEA:14357]
  FMN + ATP + H(+) = FAD + diphosphate [RHEA:17237]

Pathway: FMN biosynthesis (cofactor biosynthesis) in Cellulophaga fucicola.
